Organism: Xanthomonas pisi. Proteins placed by automatic annotation (unreviewed entries).

Sub-pathway: agmatine from L-arginine
Step 1 of 1: arginine decarboxylase (EC 4.1.1.19). Genes: speA (XpiCFBP4643_19120, A0A2S7CY50)
  L-arginine + H(+) = agmatine + CO2 [RHEA:17641]

Pathway: agmatine biosynthesis (amine and polyamine biosynthesis) in Xanthomonas pisi.
